Polyketide sugar unit biosynthesis in Entamoeba histolytica HM-1:IMSS
Subsystem of Path2Models BMID000000141986, a genome-scale metabolic model of Entamoeba histolytica HM-1:IMSS. It holds 1 reaction and 2 genes.
The model assigns no subsystems; reactions are grouped by the KEGG pathway of their KEGG reaction, so a group may be only a fragment of its pathway. Arrows are two-way because the pipeline did not curate directions.

reaction | equation | compartment | EC | gene rule | PMID
dTDPglucose 4,6-hydro-lyase | H2O + dTDP-4-dehydro-6-deoxy-alpha-D-glucose ⇌ dTDP-alpha-D-glucose | intracellular | 4.2.1.46 | EHI_125700 or EHI_174070 | -

Genes: EHI_125700, EHI_174070